Organism: Puccinia graminis f. sp. tritici. Proteins placed by automatic annotation (unreviewed entries).

Member: trimethyllysine dioxygenase (EC 1.14.11.8). Genes: PGT21_008817 (A0A5B0N5K6), PGT21_008853 (A0A5B0Q5G2)
  N(6),N(6),N(6)-trimethyl-L-lysine + 2-oxoglutarate + O2 = (3S)-3-hydroxy-N(6),N(6),N(6)-trimethyl-L-lysine + succinate + CO2 [RHEA:14181]

Pathway: carnitine biosynthesis (amine and polyamine biosynthesis) in Puccinia graminis f. sp. tritici.
